AGORA2 Lactobacillus johnsonii ERR2221205: Pyrimidine synthesis
Organism: Lactobacillus johnsonii ERR2221205
23 reactions and 16 genes.
Reactions are grouped by the subsystem they have in other AGORA2 strains.

reaction | equation | compartment | EC | gene rule | PMID
CBPS: Carbamoyl-Phosphate Synthase (Glutamine-Hydrolysing) | 2 ATP + L-glutamine + H2O + Bicarbonate -> 2 ADP + Carbamoyl phosphate + L-glutamate + 2 H+ + phosphate | cytoplasm | 6.3.5.5 | (ERR2221205.contigs.RAST.CDS.1836 or ERR2221205.contigs.RAST.CDS.541) and (ERR2221205.contigs.RAST.CDS.540 or ERR2221205.contigs.RAST.CDS.1835) | -
ASPCT: aspartate carbamoyltransferase | L-aspartate + Carbamoyl phosphate -> N-Carbamoyl-L-aspartate + H+ + phosphate | cytoplasm | 2.1.3.2 | ERR2221205.contigs.RAST.CDS.538 | -
DHORTS: Dihydroorotase | (S)-dihydroorotate + H2O <-> N-Carbamoyl-L-aspartate + H+ | cytoplasm | 3.5.2.3 | ERR2221205.contigs.RAST.CDS.539 | -
CTPS2: CTP Synthase (Glutamine) | ATP + L-glutamine + H2O + UTP -> ADP + CTP + L-glutamate + 2 H+ + phosphate | cytoplasm | 6.3.4.2 | ERR2221205.contigs.RAST.CDS.891 | -
DHORD2: dihydoorotic acid dehydrogenase (quinone8) | (S)-dihydroorotate + Ubiquinone-8 -> Orotate + Ubiquinol-8 | cytoplasm | 1.3.5.2 | ERR2221205.contigs.RAST.CDS.536 and unknown gene | -
OROTPT: Orotidine-5-phosphate pyrophosphate phosphoribosyltransferase | Orotate + 5-Phospho-alpha-D-ribose 1-diphosphate -> Orotidine 5-phosphate + Diphosphate | cytoplasm | 2.4.2.10 | ERR2221205.contigs.RAST.CDS.534 | -
OMPDC: Orotidine-5-Phosphate Decarboxylase | H+ + Orotidine 5-phosphate -> CO2 + UMP | cytoplasm | 4.1.1.23 | ERR2221205.contigs.RAST.CDS.535 | -
DHORD5: dihydroorotic acid (menaquinone-8) | (S)-dihydroorotate + Menaquinone 8 -> Menaquinol 8 + Orotate | cytoplasm | 1.3.5.2 | unknown gene and ERR2221205.contigs.RAST.CDS.536 | -
URIK1: Uridine Kinase (ATP:Uridine) | ATP + Uridine -> ADP + H+ + UMP | cytoplasm | 2.7.1.213, 2.7.1.48 | ERR2221205.contigs.RAST.CDS.1076 | -
URIK10: cytidine kinase (dCTP:Cytidine) | Cytidine + dCTP -> CMP + dCDP + H+ | cytoplasm | 2.7.1.48 | ERR2221205.contigs.RAST.CDS.1076 | -
URIK11: cytidine kinase (dUTP:Cytidine) | Cytidine + dUTP -> CMP + dUDP + H+ | cytoplasm | 2.7.1.48 | ERR2221205.contigs.RAST.CDS.1076 | -
URIK12: cytidine kinase (dATP:Cytidine) | Cytidine + dATP -> CMP + dADP + H+ | cytoplasm | 2.7.1.48 | ERR2221205.contigs.RAST.CDS.1076 | -
URIK13: cytidine kinase (dGTP:Cytidine) | Cytidine + dGTP -> CMP + dGDP + H+ | cytoplasm | 2.7.1.48 | ERR2221205.contigs.RAST.CDS.1076 | -
URIK14: cytidine kinase (dTTP:Cytidine) | Cytidine + dTTP -> CMP + dTDP + H+ | cytoplasm | 2.7.1.48 | ERR2221205.contigs.RAST.CDS.1076 | -
URIK2: uridine kinase (GTP:Uridine) | GTP + Uridine -> GDP + H+ + UMP | cytoplasm | 2.7.1.48 | ERR2221205.contigs.RAST.CDS.1076 | -
URIK3: uridine kinase (ITP:Uridine) | ITP(3-) + Uridine -> H+ + IDP(3-) + UMP | cytoplasm | 2.7.1.48 | ERR2221205.contigs.RAST.CDS.1076 | -
URIK4: uridine kinase (UTP:Uridine) | Uridine + UTP -> H+ + UDP + UMP | cytoplasm | 2.7.1.48 | ERR2221205.contigs.RAST.CDS.1076 | -
URIK5: uridine kinase (dCTP:Uridine) | dCTP + Uridine -> dCDP + H+ + UMP | cytoplasm | 2.7.1.48 | ERR2221205.contigs.RAST.CDS.1076 | -
URIK6: uridine kinase (dUTP:Uridine) | dUTP + Uridine -> dUDP + H+ + UMP | cytoplasm | 2.7.1.48 | ERR2221205.contigs.RAST.CDS.1076 | -
URIK7: uridine kinase (dATP:Uridine) | dATP + Uridine -> dADP + H+ + UMP | cytoplasm | 2.7.1.48 | ERR2221205.contigs.RAST.CDS.1076 | -
URIK8: uridine kinase (dGTP:Uridine) | dGTP + Uridine -> dGDP + H+ + UMP | cytoplasm | 2.7.1.48 | ERR2221205.contigs.RAST.CDS.1076 | -
URIK9: uridine kinase (dTTP:Uridine) | dTTP + Uridine -> dTDP + H+ + UMP | cytoplasm | 2.7.1.48 | ERR2221205.contigs.RAST.CDS.1076 | -
YUMPS: yUMP synthetase | alpha-D-Ribose 5-phosphate + uracil <-> H2O + Pseudouridine 5-phosphate | cytoplasm | 4.2.1.70 | (ERR2221205.contigs.RAST.CDS.1170 and ERR2221205.contigs.RAST.CDS.1717) or (ERR2221205.contigs.RAST.CDS.1279 and ERR2221205.contigs.RAST.CDS.1834 and unknown gene and ERR2221205.contigs.RAST.CDS.583 and unknown genes | -